# Novobiocin biosynthesis - Mycobacterium lentiflavum
KEGG pathway mlw00401
Organism: Mycobacterium lentiflavum (Prokaryotes > Bacteria > Actinomycetota > Mycobacterium)
Derived from the reference map by orthology, which does not show that the pathway is active here.
Class: Metabolism > Biosynthesis of other secondary metabolites

## Reactions
* L-Tyrosine <=> 3-(4-Hydroxyphenyl)pyruvate. L-Tyrosine + 2-Oxoglutarate <=> 3-(4-Hydroxyphenyl)pyruvate + L-Glutamate (R00734, EC 2.6.1.9). Catalysed by histidinol-phosphate aminotransferase: MJO58_05060, MJO58_11980, cobC (MJO58_16705), MJO58_26625.
* Prephenate => 3-(4-Hydroxyphenyl)pyruvate. Prephenate + NAD+ <=> 3-(4-Hydroxyphenyl)pyruvate + CO2 + NADH + H+ (R01728, EC 1.3.1.12). Catalysed by prephenate dehydrogenase: MJO58_26470.
